# Protein homeostasis > protein quality control > Hsp60 chaperone system > Hsp60-co-chaperone (Hsp20)

Organism: Setaria italica
Source: MapMan bin assignment (PLAZA 5.0)

Genes assigned to this bin (3):
- Seita.1G341200
- Seita.2G217300
- Seita.4G040000

Identifier: 19.1.7.2
Parent bin: Protein homeostasis > protein quality control > Hsp60 chaperone system
